A KEGG organism pathway
Organism: Thermophilibacter immobilis (Prokaryotes > Bacteria > Actinomycetota > Thermophilibacter)
Projected from a reference pathway through KEGG orthologs, so not all of it need apply to this organism.
Only part of this genome's gene assignments is listed here.

Reaction sequence 1
Step 1: L-Serine => O-Acetyl-L-serine. L-Serine + Acetyl-CoA <=> O-Acetyl-L-serine + CoA (R00586, EC 2.3.1.30). Catalysed by serine O-acetyltransferase: cysE (INP52_08125).
Step 2: O-Acetyl-L-serine + Hydrogen sulfide => L-Cysteine. O-Acetyl-L-serine + Hydrogen sulfide <=> L-Cysteine + Acetate (R00897, EC 2.5.1.47). Catalysed by cysteine synthase: cysK (INP52_08120).

Further reactions
- 3'-Phosphoadenylyl sulfate => Adenylyl sulfate. 3'-Phosphoadenylyl sulfate + H2O <=> Adenylyl sulfate + Orthophosphate (R00508, EC 3.1.3.7). Catalysed by bifunctional oligoribonuclease and PAP phosphatase NrnA: INP52_04415.
- O-Succinyl-L-homoserine + Hydrogen sulfide => Succinate + L-Homocysteine. O-Succinyl-L-homoserine + Hydrogen sulfide <=> L-Homocysteine + Succinate (R01288, EC 2.5.1.48). Catalysed by cystathionine gamma-synthase: INP52_05810.
- Thiosulfate => Sulfite. Thiosulfate + Cyanide ion <=> Sulfite + Thiocyanate (R01931, EC 2.8.1.1). Catalysed by thiosulfate sulfurtransferase: INP52_01125.
- L-Homoserine => O-Succinyl-L-homoserine. Succinyl-CoA + L-Homoserine <=> CoA + O-Succinyl-L-homoserine (R01777, EC 2.3.1.46). Catalysed by homoserine O-succinyltransferase/O-acetyltransferase: INP52_00375.

Other genes on the map
- INP52_07420: ABC transporter substrate-binding protein [K15553]
- INP52_03365: ATP-binding cassette domain-containing protein [K15555; EC 7.6.2.14]
- INP52_03780: ABC transporter ATP-binding protein [K15555; EC 7.6.2.14]

This pathway is Sulfur metabolism - Thermophilibacter immobilis.
KEGG pathway tio00920
Class: Metabolism > Energy metabolism

Modules complete in this genome
- Cysteine biosynthesis, serine => cysteine (M00021)
